Chlorocyclohexane and chlorobenzene degradation - Haloterrigena alkaliphila
KEGG pathway hakz00361
Organism: Haloterrigena alkaliphila (Prokaryotes > Archaea > Methanobacteriota > Haloterrigena)
Derived from the reference map by orthology, which does not show that the pathway is active here.
Class: Metabolism > Xenobiotics biodegradation and metabolism

[Reactions]
* 1,3,4,6-Tetrachloro-1,4-cyclohexadiene => 2,4,5-Trichloro-2,5-cyclohexadiene-1-ol. 1,3,4,6-Tetrachloro-1,4-cyclohexadiene + H2O <=> 2,4,5-Trichloro-2,5-cyclohexadiene-1-ol + Hydrochloric acid (R05369, EC 3.8.1.5). Catalysed by haloalkane dehalogenase: J0X25_16385.
* 2,4,5-Trichloro-2,5-cyclohexadiene-1-ol => 2,5-Dichloro-2,5-cyclohexadiene-1,4-diol. 2,4,5-Trichloro-2,5-cyclohexadiene-1-ol + H2O <=> 2,5-Dichloro-2,5-cyclohexadiene-1,4-diol + Hydrochloric acid (R05370, EC 3.8.1.5). Catalysed by haloalkane dehalogenase: J0X25_16385.
* Chloroacetic acid => Glycolate. Chloroacetic acid + H2O <=> Glycolate + Hydrochloric acid (R05287, EC 3.8.1.2). Catalysed by 2-haloacid dehalogenase: J0X25_01920, J0X25_07675.
* 4-Chlorocatechol => 5-Chloro-2-hydroxymuconic semialdehyde. 4-Chlorocatechol + Oxygen <=> 5-Chloro-2-hydroxymuconic semialdehyde (R05406, EC 1.13.11.2). Catalysed by catechol 2,3-dioxygenase: J0X25_05445.
* beta-1,2,3,4,5,6-Hexachlorocyclohexane => beta-2,3,4,5,6-Pentachlorocyclohexanol. beta-1,2,3,4,5,6-Hexachlorocyclohexane + H2O <=> beta-2,3,4,5,6-Pentachlorocyclohexanol + Hydrochloric acid (R07669, EC 3.8.1.5). Catalysed by haloalkane dehalogenase: J0X25_16385.
* beta-2,3,4,5,6-Pentachlorocyclohexanol => beta-2,3,5,6-Tetrachloro-1,4-cyclohexanediol. beta-2,3,4,5,6-Pentachlorocyclohexanol + H2O <=> beta-2,3,5,6-Tetrachloro-1,4-cyclohexanediol + Hydrochloric acid (R07670, EC 3.8.1.5). Catalysed by haloalkane dehalogenase: J0X25_16385.
